Organism: Monoraphidium neglectum. Proteins placed by automatic annotation (unreviewed entries).

Sub-pathway: malonyl-CoA from acetyl-CoA
Step 1 of 1: biotin carboxylase (EC 6.3.4.14). Genes: MNEG_0810 (A0A0D2LLB4)
  N(6)-biotinyl-L-lysyl-[protein] + hydrogencarbonate + ATP = N(6)-carboxybiotinyl-L-lysyl-[protein] + ADP + phosphate + H(+) [RHEA:13501]
Step 1 of 1: acetyl-CoA carboxytransferase (EC 2.1.3.15). Genes: MNEG_14537 (A0A0D2KC31)
  N(6)-carboxybiotinyl-L-lysyl-[protein] + acetyl-CoA = N(6)-biotinyl-L-lysyl-[protein] + malonyl-CoA [RHEA:54728]

Not placed at a step:
Other members. Genes: MNEG_14538 (A0A0D2LNP6)

Pathway: malonyl-CoA biosynthesis (lipid metabolism) in Monoraphidium neglectum.
